Pathway: Citrate cycle (TCA cycle) - Debaryomyces hansenii
KEGG pathway dha00020
Organism: Debaryomyces hansenii (Eukaryotes > Fungi > Ascomycetes > Pichiomycetes)
Projected from a reference pathway through KEGG orthologs, so not all of it need apply to this organism.
Class: Metabolism > Carbohydrate metabolism

[Citrate cycle (TCA cycle, Krebs cycle) (module M00009, complete in this genome)]
Step 1: Acetyl-CoA + Oxaloacetate <=> Citrate. Citrate + CoA <=> Acetyl-CoA + H2O + Oxaloacetate (R00351, EC 2.3.3.1). Catalysed by citrate synthase: DEHA2F20394g.
Step 2: Citrate <=> Isocitrate. Citrate <=> cis-Aconitate + H2O (R01325, EC 4.2.1.3). Catalysed by aconitate hydratase: DEHA2E02266g. Then: Isocitrate <=> cis-Aconitate + H2O (R01900, EC 4.2.1.3). Catalysed by aconitate hydratase: DEHA2E02266g. Alternatively: Citrate <=> Isocitrate (R01324, EC 4.2.1.3). Catalysed by aconitate hydratase: DEHA2E02266g.
Step 3: Isocitrate => 2-Oxoglutarate. Isocitrate + NADP+ <=> Oxalosuccinate + NADPH + H+ (R01899, EC 1.1.1.42). Catalysed by isocitrate dehydrogenase: DEHA2E10692g, DEHA2E22748g. Then: Oxalosuccinate <=> 2-Oxoglutarate + CO2 (R00268, EC 1.1.1.42). Catalysed by isocitrate dehydrogenase: DEHA2E10692g, DEHA2E22748g. Alternatively: Isocitrate + NADP+ <=> 2-Oxoglutarate + CO2 + NADPH + H+ (R00267, EC 1.1.1.42). Catalysed by isocitrate dehydrogenase: DEHA2E10692g, DEHA2E22748g. Alternatively: Isocitrate + NAD+ <=> 2-Oxoglutarate + CO2 + NADH + H+ (R00709, EC 1.1.1.41). Catalysed by isocitrate dehydrogenase (NAD+): DEHA2C10758g, DEHA2G05786g.
Step 4: 2-Oxoglutarate + Enzyme N6-(lipoyl)lysine => [Dihydrolipoyllysine-residue succinyltransferase] S-succinyldihydrolipoyllysine. 2-Oxoglutarate + Thiamin diphosphate <=> 3-Carboxy-1-hydroxypropyl-ThPP + CO2 (R00621, EC 1.2.4.2). Catalysed by 2-oxoglutarate dehydrogenase E1 component: DEHA2F17798g. Then: 3-Carboxy-1-hydroxypropyl-ThPP + Enzyme N6-(lipoyl)lysine <=> [Dihydrolipoyllysine-residue succinyltransferase] S-succinyldihydrolipoyllysine + Thiamin diphosphate (R03316, EC 1.2.4.2). Catalysed by 2-oxoglutarate dehydrogenase E1 component: DEHA2F17798g. Alternatively: 2-Oxoglutarate + Enzyme N6-(lipoyl)lysine <=> [Dihydrolipoyllysine-residue succinyltransferase] S-succinyldihydrolipoyllysine + CO2 (R01700, EC 1.2.4.2). Catalysed by 2-oxoglutarate dehydrogenase E1 component: DEHA2F17798g.
Step 5: [Dihydrolipoyllysine-residue succinyltransferase] S-succinyldihydrolipoyllysine <=> Succinyl-CoA + Enzyme N6-(dihydrolipoyl)lysine. Succinyl-CoA + Enzyme N6-(dihydrolipoyl)lysine <=> CoA + [Dihydrolipoyllysine-residue succinyltransferase] S-succinyldihydrolipoyllysine (R02570, EC 2.3.1.61). Catalysed by 2-oxoglutarate dehydrogenase E2 component (dihydrolipoamide succinyltransferase): DEHA2E03894g.
Step 6: Enzyme N6-(dihydrolipoyl)lysine <=> Enzyme N6-(lipoyl)lysine. Enzyme N6-(dihydrolipoyl)lysine + NAD+ <=> Enzyme N6-(lipoyl)lysine + NADH + H+ (R07618, EC 1.8.1.4). Catalysed by dihydrolipoyl dehydrogenase: DEHA2C01342g.
Step 7: Succinyl-CoA <=> Succinate. GTP + Succinate + CoA <=> GDP + Orthophosphate + Succinyl-CoA (R00432, EC 6.2.1.4). Catalysed by succinyl-CoA synthetase alpha subunit: DEHA2G10384g; succinyl-CoA synthetase beta subunit: DEHA2G23584g. Alternatively: ITP + Succinate + CoA <=> IDP + Orthophosphate + Succinyl-CoA (R00727, EC 6.2.1.4). Catalysed by succinyl-CoA synthetase alpha subunit: DEHA2G10384g; succinyl-CoA synthetase beta subunit: DEHA2G23584g.
Step 8: Succinate <=> Fumarate. Quinone + Succinate <=> Hydroquinone + Fumarate (R02164, EC 1.3.5.1). Catalysed by succinate dehydrogenase (ubiquinone) flavoprotein subunit: DEHA2E07458g, DEHA2E08888g; succinate dehydrogenase (ubiquinone) iron-sulfur subunit: DEHA2G19382g; succinate dehydrogenase (ubiquinone) cytochrome b560 subunit: DEHA2B04488g; succinate dehydrogenase (ubiquinone) membrane anchor subunit: DEHA2D13970g, DEHA2G15928g.
Step 9: Fumarate <=> (S)-Malate. (S)-Malate <=> Fumarate + H2O (R01082, EC 4.2.1.2). Catalysed by fumarate hydratase, class II: DEHA2F05346g, DEHA2F13948g.
Step 10: (S)-Malate <=> Oxaloacetate. (S)-Malate + NAD+ <=> Oxaloacetate + NADH + H+ (R00342, EC 1.1.1.37). Catalysed by malate dehydrogenase: DEHA2B02596g, DEHA2B03058g, DEHA2F09020g.

[Pyruvate oxidation, pyruvate => acetyl-CoA (module M00307, complete in this genome)]
Step 1: Pyruvate + Thiamin diphosphate => 2-(alpha-Hydroxyethyl)thiamine diphosphate. Pyruvate + Thiamin diphosphate <=> 2-(alpha-Hydroxyethyl)thiamine diphosphate + CO2 (R00014, EC 1.2.4.1). Catalysed by pyruvate dehydrogenase E1 component subunit alpha: DEHA2G12870g; pyruvate dehydrogenase E1 component subunit beta: DEHA2C09152g.
Step 2: 2-(alpha-Hydroxyethyl)thiamine diphosphate + Enzyme N6-(lipoyl)lysine <=> [Dihydrolipoyllysine-residue acetyltransferase] S-acetyldihydrolipoyllysine + Thiamin diphosphate (R03270, EC 1.2.4.1). Catalysed by pyruvate dehydrogenase E1 component subunit alpha: DEHA2G12870g; pyruvate dehydrogenase E1 component subunit beta: DEHA2C09152g.
Step 3: [Dihydrolipoyllysine-residue acetyltransferase] S-acetyldihydrolipoyllysine <=> Acetyl-CoA + Enzyme N6-(dihydrolipoyl)lysine. Acetyl-CoA + Enzyme N6-(dihydrolipoyl)lysine <=> CoA + [Dihydrolipoyllysine-residue acetyltransferase] S-acetyldihydrolipoyllysine (R02569, EC 2.3.1.12). Catalysed by pyruvate dehydrogenase E2 component (dihydrolipoyllysine-residue acetyltransferase): DEHA2A05654g.
- Alternative to steps 1-3: Pyruvate => Acetyl-CoA. Pyruvate + CoA + NAD+ <=> Acetyl-CoA + CO2 + NADH + H+ (R00209, EC 1.2.1.104). Catalysed by pyruvate dehydrogenase E1 component subunit alpha: DEHA2G12870g; pyruvate dehydrogenase E1 component subunit beta: DEHA2C09152g; dihydrolipoyl dehydrogenase: DEHA2C01342g; pyruvate dehydrogenase E2 component (dihydrolipoyllysine-residue acetyltransferase): DEHA2A05654g.
Step 4: Enzyme N6-(dihydrolipoyl)lysine <=> Enzyme N6-(lipoyl)lysine. Reaction R07618 (DEHA2C01342g), as in step 6 of module M00009.

[Further reactions]
- Oxaloacetate => Phosphoenolpyruvate. ATP + Oxaloacetate <=> ADP + Phosphoenolpyruvate + CO2 (R00341, EC 4.1.1.49). Catalysed by phosphoenolpyruvate carboxykinase (ATP): DEHA2E18568g.
- Pyruvate => Oxaloacetate. ATP + Pyruvate + HCO3- <=> ADP + Orthophosphate + Oxaloacetate (R00344, EC 6.4.1.1). Catalysed by pyruvate carboxylase: DEHA2C09306g.

[Modules complete in this genome]
- Citrate cycle, first carbon oxidation, oxaloacetate => 2-oxoglutarate (M00010)
- Citrate cycle, second carbon oxidation, 2-oxoglutarate => oxaloacetate (M00011)
- Gluconeogenesis, oxaloacetate => fructose-6P (M00003)
- Citrate cycle (TCA cycle, Krebs cycle) (M00009)
- Pyruvate oxidation, pyruvate => acetyl-CoA (M00307)
